Ligand: SLAMF6
Organism: Macaca mulatta

Receptors in cell-cell communication lists:
1. SLAMF6: listed by ConnectomeDB2025; inferred from the human pair; PMID 15153464